Predicted complex DEPDC5-NPRL2-NPRL3-OGA and others
Organism: Homo sapiens
Complex Portal accession: CPX-13144

Components:
OGA (Protein O-GlcNAcase, UniProt O60502)
DEPDC5 (GATOR1 complex protein DEPDC5, UniProt O75140)
NPRL3 (GATOR1 complex protein NPRL3, UniProt Q12980)
SAMTOR (S-adenosylmethionine sensor upstream of mTORC1, UniProt Q1RMZ1)
NPRL2 (GATOR1 complex protein NPRL2, UniProt Q8WTW4)

hu.MAP: huMAP3_07128.1
Evidence: machine learning method evidence used in automatic assertion (ECO:0008004)